Organism: Setaria italica
Source: MapMan bin assignment (PLAZA 5.0)

Genes assigned to this bin (26):
Seita.6G145000, Seita.9G301000, Seita.1G087900, Seita.4G245400, Seita.2G284000, Seita.9G481800, Seita.4G029200, Seita.1G253700, Seita.6G187700, Seita.9G524200, Seita.9G321500, Seita.4G029000, Seita.1G201700, Seita.9G258100, Seita.2G368600, Seita.7G187800, Seita.9G503700, Seita.9G511500, Seita.1G306100, Seita.6G176400, Seita.5G241600, Seita.1G088000, Seita.7G184600, Seita.2G193200, Seita.2G236800,
Seita.9G248400

MapMan bin: RNA biosynthesis > transcriptional regulation > Homeobox  transcription factor superfamily > transcription factor (HD-ZIP I/II)
Identifier: 15.5.3.1
Parent bin: RNA biosynthesis > transcriptional regulation > Homeobox  transcription factor superfamily
